# Tyrosine Biosynthesis (PW401837)

Organism: Veillonella dispar ATCC 17748
Category: Metabolic
Propagated by homology from PW000806

## Summary
Tyrosine is one of the amino acid used in protein synthesis. The tyrosine biosynthesis pathways is connected with the chorismate biosynthesis pathway. Chorismate biosynthesis produce the chorismate, which can further be converted to prephenate by T-protein. Combined with cofactor, NAD, prephenate has been further converted to 4-Hydroxyphenylpyruvic acid by T-protein with generated NADH and carbon dioxide. Tyrosine aminotransferase catalyzes 4-Hydroxyphenylpyruvic acid to tyrosine, and also converts glutamic acid to oxoglutaric acid. Tyrosine will be further catalyzed into various molecules such as 2-iminoacetate, p-Cresol, 5'Deoxyadenosine and L-Methionine; or it will be exported from cell via the lysine exporter.

## Proteins
Transporter; Shikimate kinase; Nitrate reductase

## Genes in the diagram
VEIDISOL_00366, aroK, VEIDISOL_00935, hydG, VEIDISOL_01775

## Compounds and other labels in the diagram
2-iminoacetate; 4-Hydroxyphenylpyruvic acid; 5'-Deoxyadenosine; Carbon dioxide; Chorismate; Hydrogen Ion; L-Glutamic acid; L-Methionine; L-Tyrosine; NAD; NADH; NADP; NADPH; O-Phosphotyrosine; Oxoglutaric acid; p-Cresol; Phosphate; Prephenate; Protein; Putrescine; S-Adenosylmethionine; Water